Pathway: C5-Branched dibasic acid metabolism - Aeoliella mucimassa
KEGG pathway amuc00660
Organism: Aeoliella mucimassa (Prokaryotes > Bacteria > Planctomycetota > Aeoliella)
The steps and any description are KEGG's general ones. This genome's genes are matched to them by orthology.
Only part of this genome's gene assignments is listed here.
Class: Metabolism > Carbohydrate metabolism

Isoleucine biosynthesis, pyruvate => 2-oxobutanoate (module M00535, partly present):
1. Pyruvate => (R)-2-Methylmalate. Reaction R07399.
2. (R)-2-Methylmalate <=> 2-Methylmaleate. (R)-2-Methylmalate <=> 2-Methylmaleate + H2O (R03896, EC 4.2.1.35). Catalysed by 3-isopropylmalate/(R)-2-methylmalate dehydratase large subunit: leuC (Pan181_20060); 3-isopropylmalate/(R)-2-methylmalate dehydratase small subunit: leuD1 (Pan181_20070).
3. 2-Methylmaleate <=> D-erythro-3-Methylmalate. 2-Methylmaleate + H2O <=> D-erythro-3-Methylmalate (R03898, EC 4.2.1.35). Catalysed by 3-isopropylmalate/(R)-2-methylmalate dehydratase large subunit: leuC; 3-isopropylmalate/(R)-2-methylmalate dehydratase small subunit: leuD1.
4. D-erythro-3-Methylmalate <=> 2-Oxobutanoate. 2-Oxobutanoate + CO2 + NADH + H+ <=> D-erythro-3-Methylmalate + NAD+ (R00994, EC 1.1.1.85). Catalysed by 3-isopropylmalate dehydrogenase: leuB (Pan181_18290).

Further reactions:
Pyruvate => (S)-2-Acetolactate. (S)-2-Acetolactate + CO2 <=> 2 Pyruvate (R00226, EC 2.2.1.6). Catalysed by acetolactate synthase I/II/III large subunit: ilvB1 (Pan181_49110); acetolactate synthase I/III small subunit: ilvH (Pan181_48810).
Itaconate <=> Itaconyl-CoA. ATP + Itaconate + CoA <=> ADP + Orthophosphate + Itaconyl-CoA (R02404, EC 6.2.1.5). Catalysed by succinyl-CoA synthetase alpha subunit: sucD_1 (Pan181_17520); succinyl-CoA synthetase beta subunit: sucC (Pan181_17510).
